Sulfur metabolism in Eikenella longinqua
Subsystem of 1795827.3 (emmamglass/ProbioticsAndWomensHealth), a genome-scale metabolic model of Eikenella longinqua. It holds 3 reactions and 2 genes.
The model file names no subsystems; reactions are grouped by the subsystem or pathway that their identifiers have in BiGG, VMH, KEGG or MetaCyc, so a group may be only a fragment of its pathway.
Gene identifiers with a prefix, such as pam:PANA_1376, appear to be sequence matches in KEGG and can belong to other species.

1. alkanesulfonate, reduced-FMN:oxygen oxidoreductase (rxn07204_c), EC 1.14.14.5
   Alkanesulfonate + O2 + FMNH2 ⇌ Sulfite + H2O + FMN + RCHO  (cytosol)
   Genes: pam:PANA_1376

2. Phosphoadenylyl-Sulfate Reductase (Thioredoxin) (rxn33736_c), EC 1.8.4.8
   3-phosphoadenylylsulfate + trdrd ⇌ Adenosine 3-5-bisphosphate + H+ + Sulfite + trdox  (cytosol)
   Genes: nsf:FAH66_09830

3. L-Homocysteine Hydrogen-Sulfide-Lyase (Deaminating; 2-Oxobutanoate-Forming) (rxn00949_c), EC 4.4.1.2
   H2O + Homocysteine → NH3 + H+ + 2-Oxobutyrate + H2S  (cytosol)

Genes: pam:PANA_1376, nsf:FAH66_09830